Organism: Paracoccus denitrificans PD1222, genome GCF_000203895.1 (Alphaproteobacteria); 2 of 3 orthologous groups of one pathway present.

- LipA, Lipoate synthase (COG0320; EC 2.8.1.8): PDEN_RS06795 (WP_011747695.1, 315 aa)
- LipB, Lipoate-protein ligase B (COG0321; EC 2.3.1.181): PDEN_RS09575 (WP_011748226.1, 218 aa)
Not found in this genome: LplA (COG0095)

Pathway or system: Lipoate biosynthesis.
